Organism: Secale cereale
Source: MapMan bin assignment (PLAZA 5.0)

Genes assigned to this bin (3):
- GWHGASIY039633
- GWHGASIY014966
- GWHGASIY022290

MapMan bin: Protein modification > phosphorylation > TKL protein kinase superfamily > protein kinase (LRR-IV)
Identifier: 18.4.1.4
Parent bin: Protein modification > phosphorylation > TKL protein kinase superfamily
